RNA processing > pre-mRNA splicing > U2-type-intron-specific major spliceosome > U4/U6 U5 small nuclear ribonucleoprotein particle (snRNP) > protein factor (USP39)
Eragrostis curvula, MapMan bin assignment (PLAZA 5.0)

Identifier: 16.2.1.5.4
Parent bin: RNA processing > pre-mRNA splicing > U2-type-intron-specific major spliceosome > U4/U6 U5 small nuclear ribonucleoprotein particle (snRNP)

Genes assigned to this bin (1):
- EJB05_42014
